One subsystem of EMBL GEMs Caballeronia glathei DSM 50014, a genome-scale metabolic model of Caballeronia glathei DSM 50014: 3 reactions and 4 genes.
The model file names no subsystems; reactions are grouped by the subsystem or pathway that their identifiers have in BiGG, VMH, KEGG or MetaCyc, so a group may be only a fragment of its pathway.

reaction | equation | compartment | EC | gene rule | PMID
L-alanine dehydrogenase | L-Alanine + H2O + Nicotinamide adenine dinucleotide → H+ + Nicotinamide adenine dinucleotide - reduced + Ammonium + Pyruvate | cytosol | 1.4.1.1 | WP_035924207.1 | -
PUTA3 | L-Glutamate 5-semialdehyde + H2O + Nicotinamide adenine dinucleotide → L-Glutamate + 2 H+ + Nicotinamide adenine dinucleotide - reduced | cytosol | 1.2.1.88 | WP_035936088.1 | -
Ornithine transacetylase | N2-Acetyl-L-ornithine + L-Glutamate ⇌ N-Acetyl-L-glutamate + Ornithine | cytosol | 2.3.1.35 | WP_035927474.1 or WP_035941653.1 | -

Genes: WP_035924207.1, WP_035927474.1, WP_035941653.1, WP_035936088.1

Subsystem: Amino Acid Metabolism